inosine-5'-phosphate biosynthesis I

Organism: Rhodobacter sphaeroides 2.4.1
Source: GCF_000012905Cyc 28.1 (computationally predicted pathway/genome database)

Identifier: PWY-6123
Synonyms: IMP biosynthesis I
Pathway class: Inosine-5'-phosphate Biosynthesis
Linked pathways: L-aspartate -> L-aspartate biosynthesis; 5-amino-1-(5-phospho-β-D-ribosyl)imidazole -> 5-Aminoimidazole Ribonucleotide Biosynthesis
Evidence: computational

Reaction steps:
1. 5-amino-1-(5-phospho-β-D-ribosyl)imidazole + ATP + hydrogen carbonate => 2 H+ + N5-carboxyaminoimidazole ribonucleotide + ADP + phosphate (EC 6.3.4.18; RXN0-742)
   enzyme: 5-(carboxyamino)imidazole ribonucleotide synthase, encoded by purK (RSP_1570)
2. N5-carboxyaminoimidazole ribonucleotide => 5-amino-1-(5-phospho-D-ribosyl)imidazole-4-carboxylate (EC 5.4.99.18; RXN0-743)
   enzyme: 5-(carboxyamino)imidazole ribonucleotide mutase, encoded by purE (RSP_1571)
3. ATP + 5-amino-1-(5-phospho-D-ribosyl)imidazole-4-carboxylate + L-aspartate => H+ + ADP + phosphate + 5'-phosphoribosyl-4-(N-succinocarboxamide)-5-aminoimidazole (EC 6.3.2.6; SAICARSYN-RXN)
   enzyme: phosphoribosylaminoimidazole-succinocarboxamide synthase, encoded by purC1 (RSP_2258), purC (RSP_2126)
4. 5'-phosphoribosyl-4-(N-succinocarboxamide)-5-aminoimidazole => fumarate + 5-amino-1-(5-phospho-D-ribosyl)imidazole-4-carboxamide (EC 4.3.2.2; AICARSYN-RXN)
   enzyme: adenylosuccinate lyase, encoded by purB (RSP_2221)
5. an N10-formyltetrahydrofolate + 5-amino-1-(5-phospho-D-ribosyl)imidazole-4-carboxamide => a tetrahydrofolate + 5-formamido-1-(5-phospho-D-ribosyl)-imidazole-4-carboxamide (EC 2.1.2.3; AICARTRANSFORM-RXN)
   enzyme: bifunctional phosphoribosylaminoimidazolecarboxamide formyltransferase/IMP cyclohydrolase, encoded by purH (RSP_1100)
6. 5-formamido-1-(5-phospho-D-ribosyl)-imidazole-4-carboxamide => IMP + H2O (EC 3.5.4.10; IMPCYCLOHYDROLASE-RXN)
   enzyme: bifunctional phosphoribosylaminoimidazolecarboxamide formyltransferase/IMP cyclohydrolase, encoded by purH (RSP_1100)

Genes (6): purK, purE, purC1, purC, purB, purH
